A KEGG organism pathway
Organism: Sarcophilus harrisii (Tasmanian devil) (Eukaryotes > Animals > Mammals > other Metatheria)
Genes are placed on KEGG's reference pathway by orthology. The organism may not use every step.

## Reaction sequence 1 (genes listed for only part of it)
1) UDP-glucose <=> UDP-glucuronate. UDP-glucose + H2O + 2 NAD+ <=> UDP-glucuronate + 2 NADH + 2 H+ (R00286, EC 1.1.1.22). Catalysed by UDPglucose 6-dehydrogenase: UGDH (100921279).
2) UDP-glucuronate <=> beta-D-Glucuronoside. UDP-glucuronate + ROH <=> UDP + beta-D-Glucuronoside (R01383, EC 2.4.1.17). Catalysed by glucuronosyltransferase: 100914496, 100916465, 100919527.
3) beta-D-Glucuronoside => D-Glucuronate. H2O + beta-D-Glucuronoside <=> D-Glucuronate + Alcohol (R01478, EC 3.2.1.31). Catalysed by beta-glucuronidase: GUSB (100915951); klotho: KL (100917671).
4) D-Glucuronate <=> L-Gulonate. L-Gulonate + NADP+ <=> D-Glucuronate + NADPH + H+ (R01481, EC 1.1.1.2). Catalysed by alcohol dehydrogenase (NADP+): AKR1A1 (100933920).
5) L-Gulonate <=> 3-Dehydro-L-gulonate. L-Gulonate + NAD+ <=> 3-Dehydro-L-gulonate + NADH + H+ (R02640, EC 1.1.1.45). Catalysed by L-gulonate 3-dehydrogenase: CRYL1 (100917581).
6) 3-Dehydro-L-gulonate <=> L-Xylulose. Reaction R01905. No gene is listed for this step.
7) L-Xylulose <=> Xylitol. Xylitol + NADP+ <=> L-Xylulose + NADPH + H+ (R01904, EC 1.1.1.10). Catalysed by L-xylulose reductase: DCXR (100918900).
8) Xylitol <=> D-Xylulose. Xylitol + NAD+ <=> D-Xylulose + NADH + H+ (R01896, EC 1.1.1.14). Catalysed by L-iditol 2-dehydrogenase: SORD (100931000).
9) D-Xylulose <=> D-Xylulose 5-phosphate. ATP + D-Xylulose <=> ADP + D-Xylulose 5-phosphate (R01639, EC 2.7.1.17). Catalysed by xylulokinase: XYLB (100934943).

## Further reactions
  D-Glucose 1-phosphate => UDP-glucose. UTP + D-Glucose 1-phosphate <=> Diphosphate + UDP-glucose (R00289, EC 2.7.7.9). Catalysed by UTP--glucose-1-phosphate uridylyltransferase: UGP2 (100924614).
  Xylitol <=> D-Xylose. Xylitol + NADP+ <=> D-Xylose + NADPH + H+ (R01431, EC 1.1.1.21). Catalysed by aldehyde reductase: 100923275.
  D-Xylose => D-Xylonolactone. D-Xylose + NADP+ <=> D-Xylonolactone + NADPH + H+ (R01430, EC 1.1.1.179). Catalysed by dihydrodiol dehydrogenase / D-xylose 1-dehydrogenase (NADP): DHDH (111720213).
  D-Ribulose 5-phosphate <=> D-Xylulose 5-phosphate (R01529, EC 5.1.3.1). Catalysed by ribulose-phosphate 3-epimerase: RPE (100932440).
  D-Ribulose <=> D-Ribulose 5-phosphate. ATP + D-Ribulose <=> ADP + D-Ribulose 5-phosphate (R01526, EC 2.7.1.47). Catalysed by D-ribulokinase: FGGY (100923511).
  L-Arabitol <=> L-Arabinose. L-Arabitol + NAD+ <=> L-Arabinose + NADH + H+ (R01758, EC 1.1.1.21). Catalysed by aldehyde reductase: 100923275.
  L-Arabitol <=> L-Arabinose. L-Arabitol + NADP+ <=> L-Arabinose + NADPH + H+ (R01759, EC 1.1.1.21). Catalysed by aldehyde reductase: 100923275.
  D-Ribitol 5-phosphate <=> CDP-ribitol. CTP + D-Ribitol 5-phosphate <=> Diphosphate + CDP-ribitol (R02921, EC 2.7.7.40). Catalysed by D-ribitol-5-phosphate cytidylyltransferase: CRPPA (100933596).

## Compounds on the reference map, across all species
Pyruvate; 2-Oxoglutarate; UDP-glucose; D-Glucose 1-phosphate; Glycerone phosphate; Glycerol; UDP-glucuronate; D-Xylose; D-Glucuronate; D-Ribulose 5-phosphate; 2-Dehydro-3-deoxy-D-gluconate; D-Arabinose; D-Xylulose 5-phosphate; L-Arabinose; Glycolaldehyde; D-Ribulose; D-Xylulose; L-Xylulose; D-Galacturonate; Xylitol; 2,5-Dioxopentanoate; Pectate; Ribitol; D-Lyxose; D-Xylonate; L-Ribulose; D-Mannonate; L-Arabitol; D-Tagaturonate; 3-Dehydro-L-gulonate; Pectin; CDP-ribitol; L-Gulonate; D-Altronate; D-Fructuronate; D-Ribitol 5-phosphate; L-Ribulose 5-phosphate; L-Lyxose; D-Arabitol; D-Xylonolactone; Digalacturonate; L-Glyceraldehyde; D-Xylono-1,4-lactone; beta-D-Glucuronoside; L-Xylulose 5-phosphate; 2-Dehydro-3-deoxy-D-xylonate; 5-Dehydro-4-deoxy-D-glucuronate; (4S)-4,6-Dihydroxy-2,5-dioxohexanoate; (4R,5S)-4,5,6-Trihydroxy-2,3-dioxohexanoate; D-Glucuronate 1-phosphate; L-Xylonate; L-Lyxonate; 4-(4-Deoxy-alpha-D-gluc-4-enuronosyl)-D-galacturonate; L-Xylulose 1-phosphate; 3-Dehydro-L-gulonate 6-phosphate; L-Galactonate; 2-Dehydro-3-deoxy-L-galactonate; D-Ribulose 1-phosphate; 4-Deoxy-L-threo-hex-4-enopyranuronate

The pathway described above: Pentose and glucuronate interconversions - Sarcophilus harrisii (Tasmanian devil)
KEGG pathway shr00040
Class: Metabolism > Carbohydrate metabolism

## Modules complete in this genome
  Ascorbate biosynthesis, animals, glucose-1P => ascorbate (M00129)
  Glucuronate pathway (uronate pathway) (M00014)

## Related pathways
  Glycolysis / Gluconeogenesis; Citrate cycle (TCA cycle); Pentose phosphate pathway; Galactose metabolism; Ascorbate and aldarate metabolism; Amino sugar and nucleotide sugar metabolism; Glycerolipid metabolism; Inositol phosphate metabolism; Riboflavin metabolism
